Chloroalkane and chloroalkene degradation in unclassified Oscillospiraceae (metagenomic species pangenome msp_1173c)
Subsystem of Gut microbiome atlas model msp_1173c, a genome-scale metabolic model of unclassified Oscillospiraceae (metagenomic species pangenome msp_1173c). It holds 5 reactions.
The model file names no subsystems; reactions are grouped by the subsystem or pathway that their identifiers have in BiGG, VMH, KEGG or MetaCyc, so a group may be only a fragment of its pathway.

1. Chloroacetaldehyde:NAD+ oxidoreductase, EC 1.2.1.3
   H2O + NAD + 2-Chloroethanal → NADH + 2 H+ + Chloroacetic acid  (cytosol)

2. trans-3-Chloro-2-propene-1-ol:NAD+ oxidoreductase, EC 1.1.1.1
   NAD + trans-3-Chloro-2-propene-1-ol ⇌ NADH + H+ + 3-Chloroallyl aldehyde  (cytosol)

3. rxn03552, EC 1.2.1.3
   H2O + 3-Chloroallyl aldehyde → 3 H+ + trans-3-Chloroacrylic acid  (cytosol)

4. cis-3-Chloro-2-propene-1-ol:NAD+ oxidoreductase, EC 1.1.1.1
   NAD + cis-3-Chloro-2-propene-1-ol ⇌ NADH + H+ + cis-3-Chloroallyl aldehyde  (cytosol)

5. rxn06890, EC 1.2.1.3
   H2O + cis-3-Chloroallyl aldehyde → 3 H+ + cis-3-Chloroacrylic acid  (cytosol)